EMBL GEMs Mobilicoccus pelagius NBRC 104925: Exchange and demand reactions
Organism: Mobilicoccus pelagius NBRC 104925
156 reactions.

Boundary reactions, extracellular space, both ways: D-Glucose; H2O; H+; 2 Hydroxymethyl phenol; 2-Phosphoglycolate; L-Leucine; 3 Hydroxyphenylacetic acid; 3-Methylbutanoic acid; 3-Oxoadipate; 4-Aminobenzoate; 4-Hydroxy-benzyl alcohol; L-Alanine; Chloride; L-Arabinose; L Arabinitol; Acetaldehyde; N-Acetyl-D-glucosamine; Acetate; Choline; Phosphate; Ammonium; Adenine; 2-Oxoglutarate; L-Malate; D-Alanyl-D-alanine; L-Asparagine; D-Alanine; L-Glutamine; Glycine; L-Serine; L-Threonine; L-Arginine; Cys-Gly; Maltose; D Arabinose; Fe3+; L-Lysine; Ornithine; L-Aspartate; L-Phenylalanine; Arsenite; Arsenate; Potassium; L-Proline; Beta-Alanine; Cellobiose; Methanol; Butyrate (n-C4:0); Benzoate; Calcium; Magnesium; Mn2+; Co2+; Zinc; Succinate; Formate; CO2; P-Cresol; L-Carnitine; Cu2+; O2; L-Glutamate; Cytidine; Decanoate (n-C10:0); Deoxycytidine; Dodecanoate (n-C12:0); D-Lactate; Deoxyribose; D-Serine; Octadecenoate (n-C18:1); Ethanolamine; Ethanol; H2; Fe2+; D-Fructose; Fumarate; D-Galactose; Reduced glutathione; D-Gluconate; D Gluconate; D-Glucuronate; Glycerol 3-phosphate; D-Glyceraldehyde; Glycine betaine; Glycolate; Glycerol; Oxidized glutathione; Hydrogen peroxide; Guanine; Hydrogen sulfide; L-Histidine; 4-Hydroxyphenylacetate; Hypoxanthine; Isocitrate; L-Idonate; L-Isoleucine; Myo-Inositol; Lactose; L-Lactate; Laminaribiose; Laminarin (n=30 repeat units, beta -1,3 glc); D-Malate; Maltoheptaose; Two linked disacharide pentapeptide murein units (uncrosslinked, middle of chain); Two disacharide linked murein units, pentapeptide crosslinked tetrapeptide (A2pm->D-ala) (middle of chain); Two disacharide linked murein units, pentapeptide corsslinked tripeptide (A2pm->A2pm) (middle of chain); Three linked disacharide pentapeptide murein units (uncrosslinked, middle of chain); Three disacharide linked murein units (pentapeptide crosslinked tetrapeptide (A2pm->D-ala) tetrapeptide corsslinked tetrapeptide (A2pm->D-ala)) (middle of chain); Melibiose; Molybdate; Undecaprenyl-diphospho-N-acetylmuramoyl-(N-acetylglucosamine)-L-ala-D-glu-meso-2,6-diaminopimeloyl-D-ala-D-ala; Undecaprenyl diphosphate; Nitrous oxide; NMN; Nitrite; Nitrate; Nitric oxide; Uridine; Undecaprenyl diphosphate galactose-rhamnose-mannose-abequose-acetyl; Octanoate (n-C8:0); Phenylacetic acid; Phthiocerol dimycocerosate A (Mtb); (R)-Pantothenate; Propionate (n-C3:0); L-Prolinylglycine; Putrescine; Pyruvate; Sulfate; Urate; L-Tryptophan; L-Tyrosine; L-Valine; Raffinose; Spermidine; Urea; D-Ribose; Salmochelin-S4-Fe-III; Salmochelin-S4; Salicin; Sulfite; Sulfur; Sucrose; D-tartrate; L-tartrate; Thiamin; Thymidine; Toluene; Trehalose; Thiosulfate; Uracil.

Boundary reactions, extracellular space, both ways: Xanthine; D-Xylose.

Boundary reactions, cytosol, leaves the system: 4-Hydroxy-benzyl alcohol; Bis-molybdopterin guanine dinucleotide; Heme O; Siroheme.